# RNA biosynthesis > transcriptional regulation > transcription factor (C3H-ZF)

Organism: Marchantia polymorpha
Source: MapMan bin assignment (PLAZA 5.0)

Genes assigned to this bin (19):
Mapoly0111s0041, Mapoly0106s0048, Mapoly0099s0053, Mapoly0031s0160, Mapoly0078s0012, Mapoly0067s0020, Mapoly0131s0021, Mapoly0009s0116, Mapoly0030s0133, Mapoly0100s0024, Mapoly0023s0030, Mapoly0359s0001, Mapoly0032s0010, Mapoly0165s0013, Mapoly0121s0050, Mapoly0004s0277, Mapoly0111s0035, Mapoly0012s0190, Mapoly0005s0287

Identifier: 15.5.16
Parent bin: RNA biosynthesis > transcriptional regulation
